One subsystem of 2775496.3 (emmamglass/ProbioticsAndWomensHealth), a genome-scale metabolic model of Mycobacterium senriense: 10 reactions and 40 genes.
The model file names no subsystems; reactions are grouped by the subsystem or pathway that their identifiers have in BiGG, VMH, KEGG or MetaCyc, so a group may be only a fragment of its pathway.
The model names genes by KEGG entries, such as pam:PANA_1376. These are probably homologs, not this organism's own genes.

reaction | equation | compartment | EC | gene rule | PMID
alkanesulfonate, reduced-FMN:oxygen oxidoreductase | Alkanesulfonate + FMNH2 + O2 <=> Sulfite + RCHO + H2O + FMN | cytosol | 1.14.14.5 | pam:PANA_1376 or nsh:GXM_07459 or mdi:METDI4137 or myo:OEM_45360 or pnp:IJ22_00430 or pox:MB84_13870 or toq:HCG51_03675 or bbar:RHAL1_02409 or rle:pRL90242 or bra:BRADO4512 or nsh:GXM_07460 or pfla:Pflav_032530 or ret:RHE_PB00125 or calo:Cal7507_0667 or msa:Mycsm_03694 | -
Sulfite:ferricytochrome-c oxidoreductase | H2O + Sulfite + 2 Cytochrome c3+ <=> Sulfate + 3 H+ + 2 Cytochrome c2+ | cytosol | 1.8.2.1 | amim:MIM_c12620 or scya:EJ357_02505 or pue:FV140_19685 | -
hydrogen-sulfide:flavocytochrome c oxidoreductase | 2 Cytochrome c3+ + H2S <=> H+ + S + 2 Cytochrome c2+ | cytosol | 1.8.2.3 | aol:S58_51890 | -
Sulfite Reductase (Ferredoxin) | 6 H+ + Sulfite + 6 Reducedferredoxin <=> 3 H2O + H2S + 6 Oxidizedferredoxin | cytosol | 1.8.7.1 | mmal:CKJ54_07960 or myo:OEM_19120 | -
Sulfite oxidase | H2O + O2 + Sulfite => H2O2 + Sulfate + H+ | cytosol | 1.8.3.1 | nja:NSJP_1095 or metx:A3862_20315 | -
thiosulfate:cyanide sulfurtranserase | HCN + H2S2O3 <=> Thiocyanate + H+ + Sulfite | cytosol | 2.8.1.1 | gob:Gobs_1776 or myo:OEM_41460 or rop:ROP_30000 or bri:FDF13_08965 or mit:OCO_06610 or mid:MIP_02988 | -
Phosphoadenylyl-Sulfate Reductase (Thioredoxin) | 3-phosphoadenylylsulfate + trdrd <=> Adenosine 3-5-bisphosphate + H+ + Sulfite + trdox | cytosol | 1.8.4.8 | mmal:CKJ54_07955 | -
thiosulfate:6-decylubiquinone oxidoreductase | Decylubiquinone + 2 H2S2O3 <=> Decylubiquinol + Tetrathionate | cytosol | 1.8.5.2 | clg:Calag_1231 or plak:A1s21155_01840 or mshg:MSG_02474 or ddl:Desdi_1050 | -
3'-Phospho-5'-Adenylyl Sulfate 3'-Phosphohydrolase | 3-phosphoadenylylsulfate + H2O => Phosphate + APS | cytosol | 3.1.3.7 | mmal:CKJ54_16550 or myo:OEM_18720 or mav:MAV_2360 or req:REQ_17340 | -
Amp,Sulfite:Acceptor Oxidoreductase (Adenosine-5'-Phosphosulfate-Forming) | APS + FADH2 => FAD + AMP + H+ + Sulfite | cytosol | 1.8.99.2 | hals:D7D81_17750 or deo:CAY53_05540 | -

Subsystem: Sulfur metabolism